A KEGG organism pathway
Organism: Penaeus monodon (black tiger shrimp) (Eukaryotes > Animals > other Arthropods > Crustaceans)
Derived from the reference map by orthology, which does not show that the pathway is active here.

[Reactions]
Phosphatidate => 1,2-Diacyl-sn-glycerol. Phosphatidate + H2O <=> 1,2-Diacyl-sn-glycerol + Orthophosphate (R02239, EC 3.1.3.4). Catalysed by phospholipid phosphatase: 119588738, 119588783; phosphatidate phosphatase LPIN: Lpin (119586002); diacylglycerol diphosphate phosphatase / phosphatidate phosphatase: 119579342.
1,2-Diacyl-sn-glycerol => Phosphatidate. ATP + 1,2-Diacyl-sn-glycerol <=> ADP + Phosphatidate (R02240, EC 2.7.1.107). Catalysed by diacylglycerol kinase (ATP): rdgA (119576387), Dgk (119589882), 119591351, Dgkepsilon (119595075), 119596343.
sn-Glycerol 3-phosphate <=> Glycerone phosphate. sn-Glycerol 3-phosphate + NAD+ <=> Glycerone phosphate + NADH + H+ (R00842, EC 1.1.1.8). Catalysed by glycerol-3-phosphate dehydrogenase (NAD+): Gpdh1 (119592014).
Glycerone phosphate => Acylglycerone phosphate. Acyl-CoA + Glycerone phosphate <=> CoA + Acylglycerone phosphate (R01013, EC 2.3.1.42). Catalysed by glyceronephosphate O-acyltransferase: Dhap-at (119581197).
1-Acyl-sn-glycerol 3-phosphate => Phosphatidate. Phosphatidate + CoA <=> 1-Acyl-sn-glycerol 3-phosphate + Acyl-CoA (R02241, EC 2.3.1.51). Catalysed by lysophosphatidate acyltransferase: 119591925; lysocardiolipin and lysophospholipid acyltransferase: 119579038; lysophosphatidic acid acyltransferase / lysophosphatidylinositol acyltransferase: 119575570; lysophosphatidiate acyltransferase: 119573319.
sn-Glycerol 3-phosphate <=> Glycerone phosphate. sn-Glycerol 3-phosphate + FAD <=> Glycerone phosphate + FADH2 (R00848, EC 1.1.5.3). Catalysed by glycerol-3-phosphate dehydrogenase: Gpo1 (119577070).
sn-Glycerol 3-phosphate => 1-Acyl-sn-glycerol 3-phosphate. sn-Glycerol 3-phosphate + Acyl-CoA <=> 1-Acyl-sn-glycerol 3-phosphate + CoA (R00851, EC 2.3.1.15). Catalysed by glycerol-3-phosphate O-acyltransferase 1/2: 119582708; glycerol-3-phosphate O-acyltransferase 3/4: Gpat4 (119586933), 119591168, 119591375, 119591496.
Phosphatidylethanolamine => Ethanolamine phosphate + 1,2-Diacyl-sn-glycerol. Phosphatidylethanolamine + H2O <=> 1,2-Diacyl-sn-glycerol + Ethanolamine phosphate (R02052, EC 3.1.4.62). Catalysed by ceramide phosphoethanolamine synthase / phosphatidylethanolamine phospholipase C: 119592052.
Monolysocardiolipin => Cardiolipin. Acyl-CoA + Monolysocardiolipin <=> CoA + Cardiolipin (R09037, EC 2.3.1.-). Catalysed by lysocardiolipin and lysophospholipid acyltransferase: 119579038.
1-Acylglycerophosphoinositol => 1-Phosphatidyl-D-myo-inositol. Acyl-CoA + 1-Acylglycerophosphoinositol <=> CoA + 1-Phosphatidyl-D-myo-inositol (R09034, EC 2.3.1.-). Catalysed by lysocardiolipin and lysophospholipid acyltransferase: 119579038; lysophosphatidic acid acyltransferase / lysophosphatidylinositol acyltransferase: 119575570.
1-Acyl-sn-glycero-3-phosphoglycerol => Phosphatidylglycerol. Acyl-CoA + 1-Acyl-sn-glycero-3-phosphoglycerol <=> CoA + Phosphatidylglycerol (R09036, EC 2.3.1.-). Catalysed by lysocardiolipin and lysophospholipid acyltransferase: 119579038.

[Compounds on the reference map, across all species]
Acyl-CoA; L-Serine; Acetaldehyde; sn-Glycerol 3-phosphate; Glycerone phosphate; Choline; Phosphatidylcholine; Ethanolamine; CDP-diacylglycerol; CDP-choline; Phosphatidylglycerol; Ethanolamine phosphate; Phosphatidylethanolamine; Phosphatidate; CDP-glycerol; CDP-ethanolamine; Choline phosphate; sn-Glycerol 1-phosphate; 1,2-Diacyl-sn-glycerol; sn-Glycero-3-phosphocholine; 1-Acyl-sn-glycerol 3-phosphate; 1-Phosphatidyl-D-myo-inositol; N-Methylethanolamine phosphate; sn-Glycero-3-phosphoethanolamine; Phosphatidyl-N-methylethanolamine; Acetylcholine; Phosphatidylserine; Acylglycerone phosphate; 1-Acylglycerophosphoinositol; L-Serine-phosphoethanolamine; Phosphatidylglycerophosphate; 2-Acyl-sn-glycerol 3-phosphate; 1-Acyl-sn-glycero-3-phosphocholine; 2-Acyl-sn-glycero-3-phosphocholine; Phosphatidyl-N-dimethylethanolamine; 1-Acyl-sn-glycero-3-phosphoethanolamine; 3-(O-Geranylgeranyl)-sn-glycerol 1-phosphate; 2,3-Bis-(O-geranylgeranyl)-sn-glycerol 1-phosphate; 2-Acyl-sn-glycero-3-phosphoethanolamine; 2-Acyl-sn-glycero-3-phosphoserine; Aminoacyl-phosphatidylglycerol; Cardiolipin; Triethanolamine; Diethanolamine; Phosphodimethylethanolamine; CDP-2,3-bis-(O-geranylgeranyl)-sn-glycerol; 1-Acyl-sn-glycero-3-phosphoserine; 1-Acyl-sn-glycero-3-phosphoglycerol; Monolysocardiolipin; Diacylglycerylhomoserine; Diacylglyceryl-N,N,N-trimethylhomoserine; 2,3-Bis-(O-geranylgeranyl)-sn-glycero-1-phospho-L-serine; 2,3-Bis-(O-phytanyl)-sn-glycerol 1-phosphate; Heptaprenylglyceryl phosphate; Heptaprenylglycerol; Diacetylheptaprenylglycerol

This pathway is Glycerophospholipid metabolism - Penaeus monodon (black tiger shrimp).
KEGG pathway pmoo00564
Class: Metabolism > Lipid metabolism

[Modules complete in this genome]
Phosphatidylethanolamine (PE) biosynthesis, ethanolamine => PE (M00092)

[Related pathways]
Glycolysis / Gluconeogenesis; Glycine, serine and threonine metabolism; Glycerolipid metabolism; Inositol phosphate metabolism; Glycosylphosphatidylinositol (GPI)-anchor biosynthesis; Ether lipid metabolism; Pyruvate metabolism
